androstenedione degradation in Roseitalea porphyridii
Subsystem of Roseitalea-porphyridii (paromita98/RECONSTRUCTION-OF-GENOME-SCALE-METABOLIC-MODEL), a genome-scale metabolic model of Roseitalea porphyridii. It holds 38 reactions and 3 genes.

reaction | equation | compartment | EC | gene rule | PMID
rxn00598_c0: Succinyl-CoA:acetyl-CoA C-acyltransferase | CoA + 3-Oxoadipyl-CoA -> Acetyl-CoA + Succinyl-CoA | cytosol | 2.3.1.9, 2.3.1.16 | - | -
rxn00676_c0: acetyl-CoA:propanoyl-CoA 2-C-acetyltransferase | Acetyl-CoA + Propionyl-CoA <-> CoA + 2-Methylacetoacetyl-CoA | cytosol | 2.3.1.9, 2.3.1.16 | - | -
rxn00874_c0: butanoyl-CoA:acetyl-CoA C-butanoyltransferase | Acetyl-CoA + Butyryl-CoA <-> CoA + 3-Oxohexanoyl-CoA | cytosol | 2.3.1.9, 2.3.1.16 | - | -
rxn03249_c0: (S)-Hydroxyhexanoyl-CoA:NAD+ oxidoreductase | NAD + (S)-Hydroxyhexanoyl-CoA <-> H+ + NADH + 3-Oxohexanoyl-CoA | cytosol | 1.1.1.35 | NZ_CP036532_1_2273788_2271812 or NZ_CP036532_1_379299_381452 | -
rxn02680_c0: Octanoyl-CoA:acetyl-CoA C-acyltransferase | Acetyl-CoA + Octanoyl-CoA <-> CoA + 3-Oxodecanoyl-CoA | cytosol | 2.3.1.9, 2.3.1.16 | - | -
rxn03244_c0: (S)-Hydroxydecanoyl-CoA:NAD+ oxidoreductase | NAD + (S)-Hydroxydecanoyl-CoA <-> H+ + NADH + 3-Oxodecanoyl-CoA | cytosol | 1.1.1.35 | NZ_CP036532_1_2273788_2271812 or NZ_CP036532_1_379299_381452 | -
rxn02804_c0: myristoyl-CoA:acetylCoA C-myristoyltransferase | Acetyl-CoA + Myristoyl-CoA <-> CoA + 3-Oxopalmitoyl-CoA | cytosol | 2.3.1.9, 2.3.1.16 | - | -
rxn03239_c0: (S)-3-Hydroxyhexadecanoyl-CoA:NAD+ oxidoreductase | NAD + (S)-3-Hydroxyhexadecanoyl-CoA <-> H+ + NADH + 3-Oxopalmitoyl-CoA | cytosol | 1.1.1.35 | NZ_CP036532_1_2273788_2271812 or NZ_CP036532_1_379299_381452 | -
rxn03243_c0: Decanoyl-CoA:acetyl-CoA C-acyltransferase | Acetyl-CoA + Decanoyl-CoA <-> CoA + 3-Oxododecanoyl-CoA | cytosol | 2.3.1.9, 2.3.1.16 | - | -
rxn03242_c0: (S)-3-Hydroxydodecanoyl-CoA:NAD+ oxidoreductase | NAD + (S)-3-Hydroxydodecanoyl-CoA <-> H+ + NADH + 3-Oxododecanoyl-CoA | cytosol | 1.1.1.35 | NZ_CP036532_1_2273788_2271812 or NZ_CP036532_1_379299_381452 | -
rxn03248_c0: Hexanoyl-CoA:acetyl-CoA C-acyltransferase | Acetyl-CoA + Hexanoyl-CoA <-> CoA + 3-Oxooctanoyl-CoA | cytosol | 2.3.1.9, 2.3.1.16 | - | -
rxn03246_c0: (S)-Hydroxyoctanoyl-CoA:NAD+ oxidoreductase | NAD + (S)-Hydroxyoctanoyl-CoA <-> H+ + NADH + 3-Oxooctanoyl-CoA | cytosol | 1.1.1.35 | NZ_CP036532_1_2273788_2271812 or NZ_CP036532_1_379299_381452 | -
rxn03796_c0: rxn03796 | CoA + Benzoyl acetyl-CoA <-> H+ + Acetyl-CoA + Benzoyl-CoA | cytosol | 2.3.1.9, 2.3.1.16 | - | -
rxn05831_c0: Acyl-CoA:acetyl-CoA C-acyltransferase | Acetyl-CoA + Acyl-CoA <-> CoA + 3-Oxoacyl-CoA | cytosol | 2.3.1.9, 2.3.1.16 | - | -
rxn06037_c0: (3S)-3-Hydroxyacyl-CoA:NAD+ oxidoreductase | NAD + (S)-3-Hydroxyacyl-CoA <-> H+ + NADH + 3-Oxoacyl-CoA | cytosol | 1.1.1.35 | NZ_CP036532_1_2273788_2271812 or NZ_CP036532_1_379299_381452 | -
rxn06510_c0: Lauroyl-CoA:acetyl-CoA C-acyltransferase | Acetyl-CoA + Lauroyl-CoA <-> CoA + 3-Oxotetradecanoyl-CoA | cytosol | 2.3.1.9, 2.3.1.16 | - | -
rxn06777_c0: (S)-3-Hydroxytetradecanoyl-CoA:NAD+ oxidoreductase | H+ + NADH + 3-Oxotetradecanoyl-CoA -> NAD + (S)-3-Hydroxytetradecanoyl-CoA | cytosol | 1.1.1.35 | NZ_CP036532_1_2273788_2271812 or NZ_CP036532_1_379299_381452 | -
rxn07681_c0: rxn07681 | Acetyl-CoA + OPC6-CoA <-> CoA + 3-Oxo-OPC8-CoA | cytosol | 2.3.1.9, 2.3.1.16 | - | -
rxn07680_c0: rxn07680 | NAD + 3-Hydroxy-OPC8-CoA <-> H+ + NADH + 3-Oxo-OPC8-CoA | cytosol | 1.1.1.35 | NZ_CP036532_1_2273788_2271812 or NZ_CP036532_1_379299_381452 | -
rxn07685_c0: rxn07685 | Acetyl-CoA + OPC4-CoA <-> CoA + 3-Oxo-OPC6-CoA | cytosol | 2.3.1.9, 2.3.1.16 | - | -
rxn07684_c0: rxn07684 | NAD + 3-Hydroxy-OPC6-CoA <-> H+ + NADH + 3-Oxo-OPC6-CoA | cytosol | 1.1.1.35 | NZ_CP036532_1_2273788_2271812 or NZ_CP036532_1_379299_381452 | -
rxn07689_c0: rxn07689 | Acetyl-CoA + (+)-7-Isojasmonic acid CoA <-> CoA + 3-Oxo-OPC4-CoA | cytosol | 2.3.1.9, 2.3.1.16 | - | -
rxn07688_c0: rxn07688 | NAD + 3-Hydroxy-OPC4-CoA <-> H+ + NADH + 3-Oxo-OPC4-CoA | cytosol | 1.1.1.35 | NZ_CP036532_1_2273788_2271812 or NZ_CP036532_1_379299_381452 | -
rxn07727_c0: rxn07727 | Acetyl-CoA + (4Z,7Z,10Z,13Z,16Z,19Z)-Docosahexaenoyl-CoA <-> CoA + (6Z,9Z,12Z,15Z,18Z,21Z)-3-Oxotetracosahexa-6,9,12,15,18,21-enoyl-CoA | cytosol | 2.3.1.9, 2.3.1.16 | - | -
rxn07743_c0: rxn07743 | Acetyl-CoA + (4Z,7Z,10Z,13Z,16Z)-Docosapentaenoyl-CoA <-> CoA + (6Z,9Z,12Z,15Z,18Z)-3-Oxotetracosapenta-6,9,12,15,18-enoyl-CoA | cytosol | 2.3.1.9, 2.3.1.16 | - | -
rxn07880_c0: 7-methyl-3-oxo-6-octenoyl-CoA:acetyl-CoA C-acyltransferase | CoA + 7-Methyl-3-oxo-6-octenoyl-CoA <-> Acetyl-CoA + 5-Methylhex-4-enoyl-CoA | cytosol | 2.3.1.9, 2.3.1.16 | - | -
rxn07884_c0: 3-methylcrotonyl-CoA:acetyl-CoA C-acyltransferase | CoA + 5-Methyl-3-oxo-4-hexenoyl-CoA <-> H+ + Acetyl-CoA + Dimethylacryloyl-CoA | cytosol | 2.3.1.9, 2.3.1.16 | - | -
rxn01451_c0: (S)-3-Hydroxybutanoyl-CoA:NAD+ oxidoreductase | NAD + (S)-3-Hydroxybutyryl-CoA <-> H+ + NADH + Acetoacetyl-CoA | cytosol | 1.1.1.35 | NZ_CP036532_1_2273788_2271812 or NZ_CP036532_1_379299_381452 | -
rxn03287_c0: 3alpha,7alpha,24-trihydroxy-5beta-cholestanoyl-CoA:NAD+ oxidoreductase | NAD + 3alpha,7alpha,24-Trihydroxy-5beta-cholestanoyl-CoA <-> H+ + NADH + 3alpha,7alpha-Dihydroxy-5beta-24-oxocholestanoyl-CoA | cytosol | 1.1.1.35 | NZ_CP036532_1_2273788_2271812 or NZ_CP036532_1_379299_381452 | -
rxn03288_c0: acetyl-CoA C-acyltransferase, putative / 3-ketoacyl-CoA thiolase, putative | CoA + 3alpha,7alpha-Dihydroxy-5beta-24-oxocholestanoyl-CoA -> Propionyl-CoA + Chenodeoxyglycocholoyl-CoA | cytosol | 2.3.1.9, 2.3.1.16 | - | -
rxn03289_c0: 3alpha,7alpha,12alpha,24-tetrahydroxy-5beta-cholestanoyl-CoA:NAD+ oxidoreductase | NAD + 3alpha,7alpha,12alpha,24-Tetrahydroxy-5beta-cholestanoyl-CoA <-> H+ + NADH + 3alpha,7alpha,12alpha-Trihydroxy-5beta-24-oxocholestanoyl-CoA | cytosol | 1.1.1.35 | NZ_CP036532_1_2273788_2271812 or NZ_CP036532_1_379299_381452 | -
rxn15495_c0: 3alpha,7alpha,12alpha,24-tetrahydroxy-5beta-cholestanoyl-CoA:NAD+ oxidoreductase | NAD + (24R,25R)-3alpha,7alpha,12alpha,24-Tetrahydroxy-5beta-cholestan-26- oyl-CoA <-> H+ + NADH + 3alpha,7alpha,12alpha-Trihydroxy-5beta-24-oxocholestanoyl-CoA | cytosol | 1.1.1.35 | NZ_CP036532_1_2273788_2271812 or NZ_CP036532_1_379299_381452 | -
rxn03860_c0: (3S)-3-Hydroxyacyl-CoA:NAD+ oxidoreductase | NAD + (Hydroxymethylphenyl)succinyl-CoA <-> H+ + NADH + Benzoylsuccinyl-CoA | cytosol | 1.1.1.35 | NZ_CP036532_1_2273788_2271812 or NZ_CP036532_1_379299_381452 | -
rxn04750_c0: (S)-3-hydroxyacyl-CoA:NAD+ oxidoreductase | H+ + NADH + 3-Oxoadipyl-CoA -> NAD + (3S)-3-Hydroxyadipyl-CoA | cytosol | 1.1.1.35 | NZ_CP036532_1_2273788_2271812 or NZ_CP036532_1_379299_381452 | -
rxn07883_c0: 3-hydroxy-5-methylhex-4-enoyl-CoA:NAD+ oxidoreductase | NAD + 3-Hydroxy-5-methylhex-4-enoyl-CoA <-> H+ + NADH + 5-Methyl-3-oxo-4-hexenoyl-CoA | cytosol | 1.1.1.35 | NZ_CP036532_1_2273788_2271812 or NZ_CP036532_1_379299_381452 | -
rxn08700_c0: 3-hydroxyacyl-CoA dehydrogenase (3-oxooctadecanoyl-CoA) | NAD + (S)-3-Hydroxyoctadecanoyl-CoA -> H+ + NADH + 3-Oxostearoyl-CoA | cytosol | 1.1.1.35 | NZ_CP036532_1_2273788_2271812 or NZ_CP036532_1_379299_381452 | -
rxn08767_c0: 3-ketoacyl-CoA thiolase | CoA + 3-Oxostearoyl-CoA -> H+ + Acetyl-CoA + Palmitoyl-CoA | cytosol | 2.3.1.9, 2.3.1.16 | - | -
rxn15510_c0: 3-Hydroxy-2-methylpropanoate:NAD+ oxidoreductase | NAD + (2R)-3-hydroxy-2-methylpropanoate <-> H+ + NADH + (2S)-2-methyl-3-oxopropanoate | cytosol | 1.1.1.35 | NZ_CP036532_1_2273788_2271812 or NZ_CP036532_1_379299_381452 or NZ_CP036532_1_904316_905152 | -